L-valine degradation in Fusarium vanettenii 77-13-4

Class: Amino-acid degradation. Proteins placed by automatic annotation (unreviewed entries).

Member: 3-hydroxyisobutyrate dehydrogenase (EC 1.1.1.31). Genes: NECHADRAFT_33071 (C7Z6R6)
  3-hydroxy-2-methylpropanoate + NAD(+) = 2-methyl-3-oxopropanoate + NADH + H(+) [RHEA:17681]
